EMBL GEMs Nonomuraea jiangxiensis CGMCC 4 6533: Glycine and Serine Metabolism
Organism: Nonomuraea jiangxiensis CGMCC 4 6533
10 reactions and 19 genes.
The model file names no subsystems; reactions are grouped by the subsystem or pathway that their identifiers have in BiGG, VMH, KEGG or MetaCyc, so a group may be only a fragment of its pathway.

- NADP+ + D-Serine ⇌ 2-Aminomalonate semialdehyde + H+ + NADPH in the cytosol. D-serine dehydrogenase, encoded by WP_090931487.1.
- NADP+ + L-Serine ⇌ 2-Aminomalonate semialdehyde + H+ + NADPH in the cytosol. L-serine dehydrogenase (EC 1.1.1.276), encoded by WP_090931070.1 or WP_090931487.1.
- ATP + (R)-Glycerate → D-Glycerate 2-phosphate + ADP + H+ in the cytosol. Glycerate kinase (EC 2.7.1.31), encoded by WP_090931001.1.
- 3-Phospho-D-glycerate + NAD+ → 3-Phosphohydroxypyruvate + H+ + NADH in the cytosol. Phosphoglycerate dehydrogenase (EC 1.1.1.95), encoded by WP_090938290.1 or WP_090938506.1 or WP_090946866.1.
- 3-Phosphohydroxypyruvate + L-Glutamate → 2-Oxoglutarate + O-Phospho-L-serine in the cytosol. Phosphoserine transaminase (EC 2.6.1.52), encoded by WP_090946877.1.
- H2O + O-Phospho-L-serine → Phosphate + L-Serine in the cytosol. Phosphoserine phosphatase (L-serine) (EC 3.1.3.3), encoded by WP_090932501.1 or WP_090941814.1 or WP_090945219.1 or WP_090945253.1.
- L-Serine + 5,6,7,8-Tetrahydrofolate ⇌ Glycine + H2O + 5,10-Methylenetetrahydrofolate in the cytosol. Glycine hydroxymethyltransferase, reversible (EC 2.1.2.1), encoded by WP_090929554.1 or WP_090935534.1.
- Acetyl-CoA + Glycine ⇌ L-2-Amino-3-oxobutanoate + CoA in the cytosol. Glycine C-acetyltransferase (EC 2.3.1.37), encoded by WP_090940312.1.
- L-Serine → Ammonium + Pyruvate in the cytosol. L-serine deaminase (EC 4.3.1.19), encoded by WP_090934063.1 or WP_090935427.1 or WP_090935741.1 or WP_090944778.1.
- NAD+ + L-Threonine → L-2-Amino-3-oxobutanoate + H+ + NADH in the cytosol. L-threonine dehydrogenase (EC 1.1.1.103), encoded by WP_090940310.1.

Genes: WP_090931487.1, WP_090929554.1, WP_090935534.1, WP_090940312.1, WP_090931001.1, WP_090931070.1, WP_090938290.1, WP_090938506.1, WP_090946866.1, WP_090946877.1, WP_090932501.1, WP_090941814.1, WP_090945219.1, WP_090945253.1, WP_090934063.1, WP_090935427.1, WP_090935741.1, WP_090944778.1, WP_090940310.1